CTP biosynthesis via salvage pathway in Penicillium rubens Wisconsin 54-1255

Class: Pyrimidine metabolism. Proteins placed by automatic annotation (unreviewed entries).

Sub-pathway: CTP from cytidine
Step 1 of 3: uridine/cytidine kinase (EC 2.7.1.48). Genes: Pc22g09180 (B6HTK5)
  uridine + ATP = UMP + ADP + H(+) [RHEA:16825]
  cytidine + ATP = CMP + ADP + H(+) [RHEA:24674]
